Methane metabolism - Paenibacillus bovis
KEGG pathway pbv00680
Organism: Paenibacillus bovis (Prokaryotes > Bacteria > Bacilli > Paenibacillus)
Projected from a reference pathway through KEGG orthologs, so not all of it need apply to this organism.
Class: Metabolism > Energy metabolism

Methane is metabolized principally by methanotrophs and methanogens in the global carbon cycle. Methanotrophs consume methane as the only source of carbon, while methanogens produce methane as a metabolic byproduct. Methylotrophs, which are microorganisms that can obtain energy for growth by oxidizing one-carbon compounds, such as methanol and methane, are situated between methanotrophs and methanogens. Methanogens can obtain energy for growth by converting a limited number of substrates to methane under anaerobic conditions. Three types of methanogenic pathways are known: CO2 to methane, methanol to methane, and acetate to methane. Methanogens use 2-mercaptoethanesulfonate (CoM; coenzyme M) as the terminal methyl carrier in methanogenesis and have four enzymes for CoM biosynthesis. Coenzyme B-Coenzyme M heterodisulfide reductase (Hdr), requiring for the final reaction steps of methanogenic pathway, is divided into two types: cytoplasmic HdrABC in most methanogens and membrane-bound HdrED in Methanosarcina species. In methanotrophs and methyltrophs methane is oxidized to form formaldehyde, which is at the diverging point for further oxidation to CO2 for energy source and assimilation for biosynthesis. There are three pathways that convert formaldehyde to C2 or C3 compounds: serine pathway, ribulose monophosphate pathway, and xylulose monophosphate pathway. The first two pathways are found in prokaryotes and the third is found in yeast. As a special case of methylotrophs, various amines can be used as carbon sources in trimethylamine metabolism.

Formaldehyde assimilation, ribulose monophosphate pathway (module M00345, complete in this genome):
(1) D-Ribulose 5-phosphate + Formaldehyde <=> D-arabino-Hex-3-ulose 6-phosphate (R05338, EC 4.1.2.43). Catalysed by 3-hexulose-6-phosphate synthase: AR543_06015, AR543_17150.
(2) D-arabino-Hex-3-ulose 6-phosphate <=> D-Fructose 6-phosphate (R05339, EC 5.3.1.27). Catalysed by 6-phospho-3-hexuloisomerase: AR543_06020, AR543_17155.
(3) D-Fructose 6-phosphate => D-Fructose 1,6-bisphosphate. ATP + D-Fructose 6-phosphate <=> ADP + D-Fructose 1,6-bisphosphate (R00756, EC 2.7.1.11). Catalysed by 6-phosphofructokinase 1: AR543_10365.
(4) D-Fructose 1,6-bisphosphate <=> D-Glyceraldehyde 3-phosphate. D-Fructose 1,6-bisphosphate <=> Glycerone phosphate + D-Glyceraldehyde 3-phosphate (R01068, EC 4.1.2.13). Catalysed by fructose-bisphosphate aldolase, class II: AR543_03355.

Serine biosynthesis, glycerate-3P => serine (module M00020, complete in this genome):
(1) 3-Phospho-D-glycerate => 3-Phosphonooxypyruvate. 3-Phospho-D-glycerate + NAD+ <=> 3-Phosphonooxypyruvate + NADH + H+ (R01513, EC 1.1.1.95). Catalysed by D-3-phosphoglycerate dehydrogenase / 2-oxoglutarate reductase: AR543_16650, AR543_18325.
(2) 3-Phosphonooxypyruvate => O-Phospho-L-serine. O-Phospho-L-serine + 2-Oxoglutarate <=> 3-Phosphonooxypyruvate + L-Glutamate (R04173, EC 2.6.1.52). Catalysed by phosphoserine aminotransferase: AR543_09430.
(3) O-Phospho-L-serine => L-Serine. O-Phospho-L-serine + H2O <=> L-Serine + Orthophosphate (R00582, EC 3.1.3.3). Catalysed by phosphoserine phosphatase: AR543_15260.

Further reactions:
Glycine => L-Serine. 5,10-Methylenetetrahydrofolate + Glycine + H2O <=> Tetrahydrofolate + L-Serine (R00945, EC 2.1.2.1). Catalysed by glycine hydroxymethyltransferase: AR543_22705.
2-Phospho-D-glycerate <=> Phosphoenolpyruvate. 2-Phospho-D-glycerate <=> Phosphoenolpyruvate + H2O (R00658, EC 4.2.1.11). Catalysed by enolase 1/2/3: AR543_03670, AR543_19655.
Phosphoenolpyruvate => Oxaloacetate. Orthophosphate + Oxaloacetate <=> H2O + Phosphoenolpyruvate + CO2 (R00345, EC 4.1.1.31). Catalysed by phosphoenolpyruvate carboxylase: AR543_21695.
Oxaloacetate => (S)-Malate. (S)-Malate + NAD+ <=> Oxaloacetate + NADH + H+ (R00342, EC 1.1.1.37). Catalysed by malate dehydrogenase: AR543_09875.
Acetate <=> Acetyl phosphate. ATP + Acetate <=> ADP + Acetyl phosphate (R00315, EC 2.7.2.1). Catalysed by acetate kinase: AR543_16290.
Acetate <=> Acetyl-CoA. ATP + Acetate + CoA <=> AMP + Diphosphate + Acetyl-CoA (R00235, EC 6.2.1.1). Catalysed by acetyl-CoA synthetase: AR543_13335, AR543_12740.
(2R)-3-Sulfolactate => 3-Sulfopyruvate. (2R)-3-Sulfolactate + NAD+ <=> 3-Sulfopyruvate + NADH + H+ (R07136, EC 1.1.1.37). Catalysed by malate dehydrogenase: AR543_09875.
D-Fructose 1,6-bisphosphate => D-Fructose 6-phosphate. D-Fructose 1,6-bisphosphate + H2O <=> D-Fructose 6-phosphate + Orthophosphate (R00762, EC 3.1.3.11). Catalysed by fructose-1,6-bisphosphatase II: AR543_13490.
L-Serine => 5,10-Methylenetetrahydromethanopterin. L-Serine + 5,6,7,8-Tetrahydromethanopterin <=> 5,10-Methylenetetrahydromethanopterin + Glycine + H2O (R09099, EC 2.1.2.1). Catalysed by glycine hydroxymethyltransferase: AR543_22705.
2-Phospho-D-glycerate <=> 3-Phospho-D-glycerate (R01518, EC 5.4.2.11, 5.4.2.12). Catalysed by 2,3-bisphosphoglycerate-dependent phosphoglycerate mutase: gpmA (AR543_08020), AR543_11995; 2,3-bisphosphoglycerate-independent phosphoglycerate mutase: AR543_03665; 2,3-bisphosphoglycerate-dependent phosphoglycerate mutase: AR543_16230, AR543_20385.
Formate => CO2. Formate + NAD+ <=> H+ + CO2 + NADH (R00519, EC 1.17.1.9). Catalysed by formate dehydrogenase major subunit: AR543_07280.
S-(Hydroxymethyl)glutathione => S-Formylglutathione. S-(Hydroxymethyl)glutathione + NAD+ <=> S-Formylglutathione + NADH + H+ (R06983, EC 1.1.1.284). Catalysed by S-(hydroxymethyl)glutathione dehydrogenase / alcohol dehydrogenase: AR543_13450.

Compounds on the reference map, across all species:
CO2; Pyruvate; Acetyl-CoA; Acetate; Oxaloacetate; Glycine; Glyoxylate; Formate; L-Serine; Formaldehyde; Phosphoenolpyruvate; L-Tyrosine; D-Fructose 6-phosphate; Tetrahydrofolate; Glycerone phosphate; D-Glyceraldehyde 3-phosphate; Methanol; 5,10-Methylenetetrahydrofolate; (S)-Malate; Hydroxypyruvate; Glycerone; 3-Phospho-D-glycerate; D-Ribulose 5-phosphate; Methylamine; Acetyl phosphate; D-Xylulose 5-phosphate; CO; D-Glycerate; 2-Oxoadipate; D-Fructose 1,6-bisphosphate; Tyramine; Dimethylamine; Trimethylamine; Sulfoacetaldehyde; 2-Phospho-D-glycerate; Methanofuran; Coenzyme F420; Formylmethanofuran; O-Phospho-L-serine; S-Formylglutathione; N-Methyl-L-glutamate; Reduced coenzyme F420; Trimethylamine N-oxide; 5,6,7,8-Tetrahydromethanopterin; 5-Formyl-5,6,7,8-tetrahydromethanopterin; Methane; 3-Phosphonooxypyruvate; Coenzyme M; 2-(Methylthio)ethanesulfonate; 5,10-Methenyltetrahydromethanopterin; L-Malyl-CoA; 5,10-Methylenetetrahydromethanopterin; 5-Methyl-5,6,7,8-tetrahydromethanopterin; Coenzyme B; 5-Amino-6-(1-D-ribitylamino)uracil; Coenzyme M 7-mercaptoheptanoylthreonine-phosphate heterodisulfide; 3-Sulfopyruvate; D-arabino-Hex-3-ulose 6-phosphate; (2R)-O-Phospho-3-sulfolactate; (2R)-3-Sulfolactate; S-(Hydroxymethyl)glutathione; (R)-(Homo)2-citrate; 2-Oxopimelate; 2-Oxosuberate; 7-Oxoheptanoic acid; 7-Mercaptoheptanoic acid; 7-Mercaptoheptanoylthreonine; (-)-threo-Iso(homo)2-citrate; (R)-(Homo)3-citrate; (-)-threo-Iso(homo)3-citrate; 5-Methyl-H4SPT; Tetrahydrosarcinapterin; Coenzyme F420-3; Coenzyme F420-1; Coenzyme F420-0; 7,8-Didemethyl-8-hydroxy-5-deazariboflavin; (2S)-Lactyl-2-diphospho-5'-guanosine; (2S)-2-Phospholactate; cis-(Homo)2-aconitate; cis-(Homo)3-aconitate; gamma-Glutamyltyramine; (5-Formylfuran-3-yl)methyl phosphate; [5-(Aminomethyl)furan-3-yl]methyl phosphate; [5-(Aminomethyl)furan-3-yl]methyl diphosphate; (4-{4-[2-(gamma-L-Glutamylamino)ethyl]phenoxymethyl}furan-2-yl)methanamine; 5-Amino-5-(4-hydroxybenzyl)-6-(D-ribitylimino)-5,6-dihydrouracil; Dehydro coenzyme F420-0; Enolpyruvoyl-2-diphospho-5'-guanosine

Modules complete in this genome:
Serine biosynthesis, glycerate-3P => serine (M00020)
Formaldehyde assimilation, ribulose monophosphate pathway (M00345)

Related pathways:
Glycolysis / Gluconeogenesis; Pentose phosphate pathway; Glycine, serine and threonine metabolism; Lysine biosynthesis; Glyoxylate and dicarboxylate metabolism; Other carbon fixation pathways; Riboflavin metabolism; Folate biosynthesis; Nitrogen metabolism; Sulfur metabolism
